Protein translocation > plasmodesmata intercellular trafficking
Dioscorea dumetorum, MapMan bin assignment (PLAZA 5.0)

Identifier: 23.6
Parent bin: Protein translocation
Child terms with annotated genes: Protein translocation > plasmodesmata intercellular trafficking > regulatory protein (SIEL) (1); Protein translocation > plasmodesmata intercellular trafficking > regulatory protein (MPB2C) (3)

Protein translocation > plasmodesmata intercellular trafficking > regulatory protein (SIEL) (1):
- DDU059G0114

Protein translocation > plasmodesmata intercellular trafficking > regulatory protein (MPB2C) (3):
DDU115G0007, DDU506G0025, DDU775G0227
